A KEGG organism pathway
Organism: Patella vulgata (common limpet) (Eukaryotes > Animals > other Protostomes > Mollusks)
The steps and any description are KEGG's general ones. This genome's genes are matched to them by orthology.
Only part of this genome's gene assignments is listed here.

Interactions and regulation (reference wiring, genes placed by orthology)
* 126829575 [RAD50] binds 126812260 [MRE11] and 126815062 [RBBP8].
* 126815062 [RBBP8] binds 126812260 [MRE11].
* 126818982 [BABAM] binds 126822766 [BRE] and 126811520 [BRCC3].

Genes
* 126821841: polyribonucleotide nucleotidyltransferase [K00962; EC 2.7.7.8]
* 126810129: cyclin-dependent kinase 1 [K02087; EC 2.7.11.22, 2.7.11.23]
* 126820865: cyclin-dependent kinase 2 [K02206; EC 2.7.11.22]
* 126820930: DNA replication licensing factor MCM5 [K02209; EC 5.6.2.3]
* 126819300: DNA replication licensing factor MCM7 [K02210; EC 5.6.2.3]
* 126814582: DNA replication licensing factor MCM4 [K02212; EC 5.6.2.3]
* 126830015: serine/threonine-protein kinase CHEK1 [K02216; EC 2.7.11.1]
* 130013266: DNA polymerase delta subunit 1 [K02327; EC 2.7.7.7]
* 126810319: DNA polymerase delta subunit 2 [K02328]
* 126827681: DNA replication licensing factor MCM2 [K02540; EC 5.6.2.3]
* 126820397: DNA replication licensing factor MCM3 [K02541; EC 5.6.2.3]
* 126822286: DNA replication licensing factor MCM6 [K02542; EC 5.6.2.3]
* 126825647: cell cycle checkpoint protein [K02830; EC 3.1.11.2]
* 126823735: single-strand DNA-binding protein [K03111]
* 126824900: DNA topoisomerase 3-beta-1 isoform X1 [K03165; EC 5.6.2.1]
* 126813292: DNA polymerase delta subunit 3 [K03504]
* 126816912: ATP-dependent DNA helicase RecQ [K03654; EC 5.6.2.4]
* 126820670: DNA repair protein RAD51 homolog 1 [K04482]
* 126810975: serine-protein kinase ATM [K04728; EC 2.7.11.1]
* 126825193: serine/threonine-protein kinase CHEK2 [K06641; EC 2.7.11.1]
* 126824471: replication factor A1 [K07466]
* 126807864: DNA mismatch repair protein MLH1 [K08734]
* 126827425: DNA mismatch repair protein MSH6 [K08737]
* 130012872: crossover junction endonuclease MUS81 [K08991; EC 3.1.22.-]
* 126826895: ubiquitin-conjugating enzyme E2 N [K10580; EC 2.3.2.23]
* 126830930: E3 ubiquitin-protein ligase HERC2 [K10595; EC 2.3.2.26]
* 126820544: E3 ubiquitin-protein ligase RNF8 [K10667; EC 2.3.2.27]
* 126830200: BRCA1-associated RING domain protein 1 [K10683]
* 126816086: ubiquitin-conjugating enzyme E2 variant [K10704]
* 126814972: ATP-dependent DNA helicase Q4 [K10730; EC 5.6.2.4]
* 126818670: replication factor A2 [K10739]
* 126823324: DNA replication ATP-dependent helicase/nuclease Dna2 [K10742; EC 5.6.2.3, 3.1.-.-]
* 126820381: exonuclease 1 [K10746; EC 3.1.-.-]
* 126812219: DNA ligase 1 [K10747; EC 6.5.1.1, 6.5.1.6, 6.5.1.7]
* 126812260: double-strand break repair protein MRE11 [K10865]
* 126829575: DNA repair protein RAD50 [K10866; EC 3.6.-.-]
* 126822123: RAD51-like protein 1 [K10869]
* 126823286: RAD51-like protein 2 [K10870]
* 126825075: RAD51-like protein 3 [K10871]
* 126828715: DNA repair and recombination protein RAD52 [K10873]
* 126819775: DNA repair and recombination protein RAD54 and RAD54-like protein [K10875; EC 5.6.2.-]
* 126810055: DNA repair and recombination protein RAD54B [K10877; EC 5.6.2.-]
* 126808664: DNA-repair protein XRCC2 [K10879]
* 126821144: DNA-repair protein XRCC3 [K10880]
* 126831558: werner syndrome ATP-dependent helicase [K10900; EC 5.6.2.4]
* 126818874: bloom syndrome protein [K10901; EC 5.6.2.4]
* 126829981: ATP-dependent DNA helicase Q5 [K10902; EC 5.6.2.4]
* 126822634: HUS1 checkpoint protein [K10903]
* 126827794: ATR interacting protein [K10905]
* 126830146: sister chromatid cohesion protein PDS5 [K11267]
* 126815578: histone H1-delta [K11275]
* 130013635: histone H1-delta-like [K11275]
* 130013649: histone H1-delta-like [K11275]
* 130013652: histone H1-delta-like [K11275]
* 130013653: histone H1-delta-like [K11275]
* 130013654: histone H1-delta-like [K11275]
* 126811520: BRCA1/BRCA2-containing complex subunit 3 [K11864; EC 3.4.19.-]
* 126822766: BRCA1-A complex subunit BRE [K12173]
* 126823755: structure-specific endonuclease subunit SLX1 [K15078; EC 3.6.1.-]
* 126819464: holliday junction resolvase GEN1/YEN1 [K15338; EC 3.1.-.-]
* 126824405: synaptonemal complex protein 3 [K19528]
* 126815062: DNA endonuclease RBBP8 [K20773; EC 3.1.-.-]
* 126818982: BRISC and BRCA1-A complex member 1 [K20776]
* 126819073: mediator of DNA damage checkpoint protein 1 [K20780]
* 126818084: tumor suppressor p53-binding protein 1 [K20915]
* 126827663: E3 SUMO-protein ligase NSE2 [K22756; EC 2.3.2.-]
* 126818221: structural maintenance of chromosomes protein 5 [K22803]
* 126818583: structural maintenance of chromosomes protein 6 [K22804]
* 126817402: non-structural maintenance of chromosomes element 1 [K22817; EC 2.3.2.27]
* 126826836: non-structural maintenance of chromosomes element 3 [K22823]
* 126814913: non-structural maintenance of chromosomes element 4 [K22825]
* 126823419: zinc finger SWIM domain-containing protein 7 [K25770]

This pathway is Homologous recombination - Patella vulgata (common limpet).
KEGG pathway pvul03440
Class: Genetic Information Processing > Replication and repair

Homologous recombination (HR) is essential for the accurate repair of DNA double-strand breaks (DSBs), potentially lethal lesions. HR takes place in the late S-G2 phase of the cell cycle and involves the generation of a single-stranded region of DNA, followed by strand invasion, formation of a Holliday junction, DNA synthesis using the intact strand as a template, branch migration and resolution. It is investigated that RecA/Rad51 family proteins play a central role. The breast cancer susceptibility protein Brca2 and the RecQ helicase BLM (Bloom syndrome mutated) are tumor suppressors that maintain genome integrity, at least in part, through HR.
